Organism: Mucilaginibacter limnophilus. Proteins placed by automatic annotation (unreviewed entries).

Member: beta-ketoacyl-[acyl-carrier-protein] synthase III (EC 2.3.1.180). Genes: fabH (EOD41_08570, A0A3S2Y4R1)
  malonyl-[ACP] + acetyl-CoA + H(+) = 3-oxobutanoyl-[ACP] + CO2 + CoA [RHEA:12080]
Member: 3-oxoacyl-[acyl-carrier-protein] reductase (EC 1.1.1.100). Genes: fabG (EOD41_14125, A0A3S2Y260)
  a (3R)-hydroxyacyl-[ACP] + NADP(+) = a 3-oxoacyl-[ACP] + NADPH + H(+) [RHEA:17397]
Member: beta-ketoacyl-[acyl-carrier-protein] synthase I (EC 2.3.1.41); beta-ketoacyl-[acyl-carrier-protein] synthase II (EC 2.3.1.179). Genes: fabF (EOD41_07365, A0A3S2UQ76)
  a fatty acyl-[ACP] + malonyl-[ACP] + H(+) = a 3-oxoacyl-[ACP] + holo-[ACP] + CO2 [RHEA:22836]
  (9Z)-hexadecenoyl-[ACP] + malonyl-[ACP] + H(+) = 3-oxo-(11Z)-octadecenoyl-[ACP] + holo-[ACP] + CO2 [RHEA:55040]
Other members. Genes: accB (EOD41_08575, A0A3S2VP44), acpP (EOD41_07360, A0A3S2WZG8)

Pathway: fatty acid biosynthesis (lipid metabolism) in Mucilaginibacter limnophilus.
